Carotenoid biosynthesis - Corynebacterium testudinoris
KEGG pathway cted00906
Organism: Corynebacterium testudinoris (Prokaryotes > Bacteria > Actinomycetota > Corynebacterium)
Genes are placed on KEGG's reference pathway by orthology. The organism may not use every step.
Class: Metabolism > Metabolism of terpenoids and polyketides

[Reactions]
- Geranylgeranyl diphosphate => Prephytoene diphosphate. 2 Geranylgeranyl diphosphate <=> Diphosphate + Prephytoene diphosphate (R02065, EC 2.5.1.32). Catalysed by 15-cis-phytoene synthase: crtB (CTEST_03055).
- Prephytoene diphosphate => 15-cis-Phytoene. Prephytoene diphosphate <=> Diphosphate + 15-cis-Phytoene (R04218, EC 2.5.1.32). Catalysed by 15-cis-phytoene synthase: crtB.
- Prephytoene diphosphate => 15-cis-Phytoene. Prephytoene diphosphate <=> all-trans-Phytoene + Diphosphate (R07270, EC 2.5.1.32). Catalysed by 15-cis-phytoene synthase: crtB.
